Pathway: Pyruvate metabolism - Blastococcus saxobsidens
KEGG pathway bsd00620
Organism: Blastococcus saxobsidens (Prokaryotes > Bacteria > Actinomycetota > Blastococcus)
Derived from the reference map by orthology, which does not show that the pathway is active here.
Class: Metabolism > Carbohydrate metabolism

## Pyruvate oxidation, pyruvate => acetyl-CoA (module M00307, complete in this genome)
Step 1: Pyruvate + Thiamin diphosphate => 2-(alpha-Hydroxyethyl)thiamine diphosphate. Pyruvate + Thiamin diphosphate <=> 2-(alpha-Hydroxyethyl)thiamine diphosphate + CO2 (R00014, EC 1.2.4.1). Catalysed by pyruvate dehydrogenase E1 component: aceE (BLASA_1978).
Step 2: 2-(alpha-Hydroxyethyl)thiamine diphosphate + Enzyme N6-(lipoyl)lysine <=> [Dihydrolipoyllysine-residue acetyltransferase] S-acetyldihydrolipoyllysine + Thiamin diphosphate (R03270, EC 1.2.4.1). Catalysed by pyruvate dehydrogenase E1 component: aceE.
Step 3: [Dihydrolipoyllysine-residue acetyltransferase] S-acetyldihydrolipoyllysine <=> Acetyl-CoA + Enzyme N6-(dihydrolipoyl)lysine. Acetyl-CoA + Enzyme N6-(dihydrolipoyl)lysine <=> CoA + [Dihydrolipoyllysine-residue acetyltransferase] S-acetyldihydrolipoyllysine (R02569, EC 2.3.1.12). Catalysed by pyruvate dehydrogenase E2 component (dihydrolipoyllysine-residue acetyltransferase): sucB (BLASA_2088).
Alternative to steps 1-3: Pyruvate => Acetyl-CoA. Pyruvate + CoA + NAD+ <=> Acetyl-CoA + CO2 + NADH + H+ (R00209, EC 1.2.1.104). Catalysed by pyruvate dehydrogenase E1 component: aceE; dihydrolipoyl dehydrogenase: bfmBC (BLASA_2089); pyruvate dehydrogenase E2 component (dihydrolipoyllysine-residue acetyltransferase): sucB. Alternatively: 2 Reduced ferredoxin + Acetyl-CoA + CO2 + 2 H+ <=> 2 Oxidized ferredoxin + Pyruvate + CoA (R01196, EC 1.2.7.11). Catalysed by 2-oxoglutarate/2-oxoacid ferredoxin oxidoreductase subunit alpha: korA (BLASA_4433); 2-oxoglutarate/2-oxoacid ferredoxin oxidoreductase subunit beta: korB (BLASA_4434).
Step 4: Enzyme N6-(dihydrolipoyl)lysine <=> Enzyme N6-(lipoyl)lysine. Enzyme N6-(dihydrolipoyl)lysine + NAD+ <=> Enzyme N6-(lipoyl)lysine + NADH + H+ (R07618, EC 1.8.1.4). Catalysed by dihydrolipoyl dehydrogenase: bfmBC.

## CAM (Crassulacean acid metabolism), dark (module M00168, complete in this genome)
Step 1: Phosphoenolpyruvate + CO2 => Oxaloacetate. Orthophosphate + Oxaloacetate <=> H2O + Phosphoenolpyruvate + CO2 (R00345, EC 4.1.1.31). Catalysed by phosphoenolpyruvate carboxylase: ppc (BLASA_0679).
Step 2: Oxaloacetate <=> (S)-Malate. (S)-Malate + NAD+ <=> Oxaloacetate + NADH + H+ (R00342, EC 1.1.1.37). Catalysed by malate dehydrogenase: mdh (BLASA_4209).

## Further reactions
Pyruvate <=> Phosphoenolpyruvate. ATP + Pyruvate + Orthophosphate <=> AMP + Phosphoenolpyruvate + Diphosphate (R00206, EC 2.7.9.1). Catalysed by pyruvate, orthophosphate dikinase: ppdK (BLASA_1622).
Pyruvate <=> Phosphoenolpyruvate. ATP + Pyruvate + H2O <=> AMP + Phosphoenolpyruvate + Orthophosphate (R00199, EC 2.7.9.2). Catalysed by pyruvate, water dikinase: BLASA_1289, ppsA (BLASA_1290).
Phosphoenolpyruvate => Pyruvate. ATP + Pyruvate <=> ADP + Phosphoenolpyruvate (R00200, EC 2.7.1.40). Catalysed by pyruvate kinase: pyk (BLASA_2285).
Acetyl phosphate => Acetate. Acetyl phosphate + H2O <=> Acetate + Orthophosphate (R00317, EC 3.6.1.7). Catalysed by acylphosphatase: BLASA_3806.
Acetate <=> Acetyl-CoA. ATP + Acetate + CoA <=> ADP + Acetyl-CoA + Orthophosphate (R00229, EC 6.2.1.13). Catalysed by acetate---CoA ligase (ADP-forming): BLASA_3569.
Acetate <=> Acetyl adenylate. ATP + Acetate <=> Diphosphate + Acetyl adenylate (R00316, EC 6.2.1.1). Catalysed by acetyl-CoA synthetase: acsA (BLASA_0526).
Acetyl adenylate <=> Acetyl-CoA. Acetyl adenylate + CoA <=> AMP + Acetyl-CoA (R00236, EC 6.2.1.1). Catalysed by acetyl-CoA synthetase: acsA.
Acetyl-CoA => Acetoacetyl-CoA. 2 Acetyl-CoA <=> CoA + Acetoacetyl-CoA (R00238, EC 2.3.1.9). Catalysed by acetyl-CoA C-acetyltransferase: fadI (BLASA_0277), fadA (BLASA_0792), phbA (BLASA_3601), BLASA_3896, atoB (BLASA_4376).
(S)-Malate <=> Pyruvate. (S)-Malate + NAD+ <=> Pyruvate + CO2 + NADH + H+ (R00214, EC 1.1.1.38). Catalysed by malate dehydrogenase (oxaloacetate-decarboxylating): mleA (BLASA_3989).
Pyruvate => Acetate. Pyruvate + Ubiquinone + H2O <=> Acetate + Ubiquinol + CO2 (R03145, EC 1.2.5.1). Catalysed by pyruvate dehydrogenase (quinone): BLASA_3049.
Acetyl-CoA => Malonyl-CoA. ATP + Acetyl-CoA + HCO3- <=> ADP + Orthophosphate + Malonyl-CoA (R00742, EC 6.4.1.2). Catalysed by acetyl-CoA carboxylase, biotin carboxylase subunit: accC (BLASA_1292), pycA (BLASA_4388); acetyl-CoA carboxylase biotin carboxyl carrier protein: accB (BLASA_1291), BLASA_4004, accB2 (BLASA_4387); acetyl-CoA/propionyl-CoA/long-chain acyl-CoA carboxylase, biotin carboxylase, biotin carboxyl carrier protein: bccA (BLASA_4153); acetyl-CoA/propionyl-CoA carboxylase carboxyl transferase subunit: pccB (BLASA_1970).
Acetyl-CoA => alpha-Isopropylmalate. alpha-Isopropylmalate + CoA <=> Acetyl-CoA + 3-Methyl-2-oxobutanoic acid + H2O (R01213, EC 2.3.3.13). Catalysed by 2-isopropylmalate synthase: leuA (BLASA_0501), leuA2 (BLASA_3843).
Phosphoenolpyruvate => Pyruvate. Nucleoside triphosphate + Pyruvate <=> NDP + Phosphoenolpyruvate (R02320, EC 2.7.1.40). Catalysed by pyruvate kinase: pyk.
Oxaloacetate <=> Phosphoenolpyruvate. GTP + Oxaloacetate <=> GDP + Phosphoenolpyruvate + CO2 (R00431, EC 4.1.1.32). Catalysed by phosphoenolpyruvate carboxykinase (GTP): pckG (BLASA_4736).
Oxaloacetate <=> Phosphoenolpyruvate. ITP + Oxaloacetate <=> IDP + Phosphoenolpyruvate + CO2 (R00726, EC 4.1.1.32). Catalysed by phosphoenolpyruvate carboxykinase (GTP): pckG.
Oxaloacetate => Pyruvate. Oxaloacetate + 2 Sodium cation <=> Pyruvate + CO2 + 2 Sodium cation (R12212, EC 7.2.4.2). Catalysed by oxaloacetate decarboxylase (Na+ extruding) subunit alpha: xccA (BLASA_1293).
(S)-Malate <=> Fumarate. (S)-Malate <=> Fumarate + H2O (R01082, EC 4.2.1.2). Catalysed by fumarate hydratase, class II: fumC (BLASA_0865).
(S)-Malate <=> Oxaloacetate. (S)-Malate + FAD <=> Oxaloacetate + FADH2 (R01257, EC 1.1.5.4). Catalysed by malate dehydrogenase (quinone): BLASA_1686, mqo (BLASA_4614).
(S)-Lactate => Acetate. (S)-Lactate + Oxygen <=> Acetate + CO2 + H2O (R00319, EC 1.13.12.4). Catalysed by lactate 2-monooxygenase: BLASA_0435.
Acetaldehyde <=> Acetate. Acetaldehyde + NAD+ + H2O <=> Acetate + NADH + H+ (R00710, EC 1.2.1.3). Catalysed by aldehyde dehydrogenase (NAD+): ald2 (BLASA_4185).
(R)-S-Lactoylglutathione => (R)-Lactate. (R)-S-Lactoylglutathione + H2O <=> Glutathione + (R)-Lactate (R01736, EC 3.1.2.6). Catalysed by hydroxyacylglutathione hydrolase: BLASA_2332.

## Modules complete in this genome
CAM (Crassulacean acid metabolism), dark (M00168)
Pyruvate oxidation, pyruvate => acetyl-CoA (M00307)
